MapMan bin: Cell cycle organisation > mitosis and meiosis > meiotic recombination > DNA strand exchange > RPA presynaptic filament assembly factor complex
Species: Malus domestica
Database: MapMan bin assignment (PLAZA 5.0)
Identifier: 13.3.5.4.4
Parent bin: Cell cycle organisation > mitosis and meiosis > meiotic recombination > DNA strand exchange
Child terms with annotated genes: Cell cycle organisation > mitosis and meiosis > meiotic recombination > DNA strand exchange > RPA presynaptic filament assembly factor complex > component RPA1 (5); Cell cycle organisation > mitosis and meiosis > meiotic recombination > DNA strand exchange > RPA presynaptic filament assembly factor complex > component RPA2 (3); Cell cycle organisation > mitosis and meiosis > meiotic recombination > DNA strand exchange > RPA presynaptic filament assembly factor complex > component RPA3 (2)

Cell cycle organisation > mitosis and meiosis > meiotic recombination > DNA strand exchange > RPA presynaptic filament assembly factor complex > component RPA1 (5):
MD14G1212400, MD15G1214800, MD02G1087200, MD06G1225500, MD06G1015200

Cell cycle organisation > mitosis and meiosis > meiotic recombination > DNA strand exchange > RPA presynaptic filament assembly factor complex > component RPA2 (3):
MD08G1131600, MD13G1252800, MD15G1109200

Cell cycle organisation > mitosis and meiosis > meiotic recombination > DNA strand exchange > RPA presynaptic filament assembly factor complex > component RPA3 (2):
- MD12G1025300
- MD14G1024000
